Organism: Ureibacillus thermosphaericus. Proteins placed by automatic annotation (unreviewed entries).

Member: D-alanine--D-alanine ligase (EC 6.3.2.4). Genes: ddl (HNR36_002242, A0A840PVD9)
  2 D-alanine + ATP = D-alanyl-D-alanine + ADP + phosphate + H(+) [RHEA:11224]
Member: UDP-N-acetylmuramate dehydrogenase (EC 1.3.1.98). Genes: murB (HNR36_002261, A0A840PTS3)
  UDP-N-acetyl-alpha-D-muramate + NADP(+) = UDP-N-acetyl-3-O-(1-carboxyvinyl)-alpha-D-glucosamine + NADPH + H(+) [RHEA:12248]
Member: glutamate racemase (EC 5.1.1.3). Genes: murI (HNR36_000612, A0A840PQY2)
  L-glutamate = D-glutamate [RHEA:12813]
Member: UDP-N-acetylmuramoyl-L-alanine--D-glutamate ligase (EC 6.3.2.9). Genes: murD (HNR36_001325, A0A840PR16)
  UDP-N-acetyl-alpha-D-muramoyl-L-alanine + D-glutamate + ATP = UDP-N-acetyl-alpha-D-muramoyl-L-alanyl-D-glutamate + ADP + phosphate + H(+) [RHEA:16429]
Member: UDP-N-acetylglucosamine 1-carboxyvinyltransferase (EC 2.5.1.7). Genes: murA (HNR36_002401, A0A840PZC8), murA (HNR36_002198, A0A840Q463)
  phosphoenolpyruvate + UDP-N-acetyl-alpha-D-glucosamine = UDP-N-acetyl-3-O-(1-carboxyvinyl)-alpha-D-glucosamine + phosphate [RHEA:18681]
Member: UDP-N-acetylmuramate--L-alanine ligase (EC 6.3.2.8). Genes: murC (HNR36_000491, A0A840PVB1)
  UDP-N-acetyl-alpha-D-muramate + L-alanine + ATP = UDP-N-acetyl-alpha-D-muramoyl-L-alanine + ADP + phosphate + H(+) [RHEA:23372]
Member: UDP-N-acetylmuramoyl-L-alanyl-D-glutamate--2,6-diaminopimelate ligase (EC 6.3.2.13). Genes: murE (HNR36_001718, A0A840PYM7)
  UDP-N-acetyl-alpha-D-muramoyl-L-alanyl-D-glutamate + meso-2,6-diaminopimelate + ATP = UDP-N-acetyl-alpha-D-muramoyl-L-alanyl-gamma-D-glutamyl-meso-2,6-diaminopimelate + ADP + phosphate + H(+) [RHEA:23676]
Member: UDP-N-acetylmuramoyl-tripeptide--D-alanyl-D-alanine ligase (EC 6.3.2.10). Genes: murF (HNR36_002241, A0A840PTQ2)
  D-alanyl-D-alanine + UDP-N-acetyl-alpha-D-muramoyl-L-alanyl-gamma-D-glutamyl-meso-2,6-diaminopimelate + ATP = UDP-N-acetyl-alpha-D-muramoyl-L-alanyl-gamma-D-glutamyl-meso-2,6-diaminopimeloyl-D-alanyl-D-alanine + ADP + phosphate + H(+) [RHEA:28374]
Member: phospho-N-acetylmuramoyl-pentapeptide-transferase (EC 2.7.8.13). Genes: mraY (HNR36_001324, A0A840PXK4)
  UDP-N-acetyl-alpha-D-muramoyl-L-alanyl-gamma-D-glutamyl-meso-2,6-diaminopimeloyl-D-alanyl-D-alanine + di-trans,octa-cis-undecaprenyl phosphate = di-trans,octa-cis-undecaprenyl diphospho-N-acetyl-alpha-D-muramoyl-L-alanyl-D-glutamyl-meso-2,6-diaminopimeloyl-D-alanyl-D-alanine + UMP [RHEA:28386]
Member: undecaprenyldiphospho-muramoylpentapeptide beta-N-acetylglucosaminyltransferase (EC 2.4.1.227). Genes: murG (HNR36_002502, A0A840PZN4)
  di-trans,octa-cis-undecaprenyl diphospho-N-acetyl-alpha-D-muramoyl-L-alanyl-D-glutamyl-meso-2,6-diaminopimeloyl-D-alanyl-D-alanine + UDP-N-acetyl-alpha-D-glucosamine = di-trans,octa-cis-undecaprenyl diphospho-[N-acetyl-alpha-D-glucosaminyl-(1->4)]-N-acetyl-alpha-D-muramoyl-L-alanyl-D-glutamyl-meso-2,6-diaminopimeloyl-D-alanyl-D-alanine + UDP + H(+) [RHEA:31227]
Other members. Genes: HNR36_000739 (A0A840PQR5), murE (HNR36_001644, A0A840PVG8), HNR36_002804 (A0A840PYI9)

Pathway: peptidoglycan biosynthesis (cell wall biogenesis) in Ureibacillus thermosphaericus.
